Lipoprotein biosynthesis (diacylglyceryl transfer) in Solihabitans fulvus

Class: Protein modification. Proteins placed by automatic annotation (unreviewed entries).

Member: phosphatidylglycerol--prolipoprotein diacylglyceryl transferase (EC 2.5.1.145). Genes: lgt (F0L68_23155, A0A5B2X6Q2)
  L-cysteinyl-[prolipoprotein] + a 1,2-diacyl-sn-glycero-3-phospho-(1'-sn-glycerol) = an S-1,2-diacyl-sn-glyceryl-L-cysteinyl-[prolipoprotein] + sn-glycerol 1-phosphate + H(+) [RHEA:56712]
